EMBL GEMs Catelliglobosispora koreensis DSM 44566: Fructose and mannose metabolism
Organism: Catelliglobosispora koreensis DSM 44566
3 reactions and 2 genes.
The model file names no subsystems; reactions are grouped by the subsystem or pathway that their identifiers have in BiGG, VMH, KEGG or MetaCyc, so a group may be only a fragment of its pathway.

- D-Fructose 1-phosphate <=> Dihydroxyacetone phosphate + D-Glyceraldehyde in the cytosol. D Fructose 1 phosphate D glyceraldehyde 3 phosphate lyase (EC 4.1.2.13), encoded by WP_020520712.1.
- GTP + H+ + D-Mannose 1-phosphate => GDP-D-mannose + Diphosphate in the cytosol. Mannose 1 phosphate guanylyltransferase (EC 2.7.7.13), encoded by WP_020521320.1.
- NAD+ + D-Sorbitol => D-Fructose + H+ + NADH in the cytosol. D sorbitol dehydrogenase  D fructose producing (EC 1.1.1.15), no gene assigned.